Multi-process regulation > circadian clock system > morning element regulation > activation factor (TCP20)
Beta vulgaris, MapMan bin assignment (PLAZA 5.0)

Identifier: 27.1.5.2
Parent bin: Multi-process regulation > circadian clock system > morning element regulation

Genes assigned to this bin (2):
- EL10Ac6g13542
- EL10Ac6g15439
